Chlorophyll biosynthesis in Rhododendron simsii

Class: Porphyrin-containing compound metabolism. Proteins placed by automatic annotation (unreviewed entries).

Member: protochlorophyllide reductase (EC 1.3.1.33). Genes: RHSIM_Rhsim06G0196300 (A0A834GTS6), RHSIM_Rhsim04G0019500 (A0A834LRG2)
  chlorophyllide a + NADP(+) = protochlorophyllide a + NADPH + H(+) [RHEA:11132]
Member: magnesium chelatase (EC 6.6.1.1). Genes: RHSIM_Rhsim02G0140300 (A0A834HAZ3), RHSIM_Rhsim13G0217100 (A0A834L747)
  protoporphyrin IX + Mg(2+) + ATP + H2O = Mg-protoporphyrin IX + ADP + phosphate + 3 H(+) [RHEA:13961]
Member: glutamate-1-semialdehyde 2,1-aminomutase (EC 5.4.3.8). Genes: RHSIM_Rhsim12G0177900 (A0A834G4M9), RHSIM_Rhsim08G0193500 (A0A834GGL9)
  (S)-4-amino-5-oxopentanoate = 5-aminolevulinate [RHEA:14265]
Member: magnesium-protoporphyrin IX monomethyl ester (oxidative) cyclase (EC 1.14.13.81). Genes: RHSIM_Rhsim04G0119100 (A0A834LN70), RHSIM_Rhsim04G0119000 (A0A834LQ61)
  Mg-protoporphyrin IX 13-monomethyl ester + 3 NADPH + 3 O2 + 2 H(+) = 3,8-divinyl protochlorophyllide a + 3 NADP(+) + 5 H2O [RHEA:33235]
Member: 3,8-divinyl protochlorophyllide a 8-vinyl-reductase (NADPH) (EC 1.3.1.75). Genes: RHSIM_Rhsim04G0216600 (A0A834GZH0)
  protochlorophyllide a + NADP(+) = 3,8-divinyl protochlorophyllide a + NADPH + H(+) [RHEA:48884]
Other members. Genes: RHSIM_Rhsim09G0130100 (A0A834GF77)
